Organism: Candidatus Methylomirabilis limnetica. Proteins placed by automatic annotation (unreviewed entries).

Sub-pathway: AMP from IMP
Step 1 of 2: adenylosuccinate synthase (EC 6.3.4.4). Genes: purA (CLG94_05680, A0A2T4TYH4)
  IMP + L-aspartate + GTP = N(6)-(1,2-dicarboxyethyl)-AMP + GDP + phosphate + 2 H(+) [RHEA:15753]
Step 2 of 2: adenylosuccinate lyase (EC 4.3.2.2). Genes: CLG94_07865 (A0A2T4TX24)
  N(6)-(1,2-dicarboxyethyl)-AMP = fumarate + AMP [RHEA:16853]
  (2S)-2-[5-amino-1-(5-phospho-beta-D-ribosyl)imidazole-4-carboxamido]succinate = 5-amino-1-(5-phospho-beta-D-ribosyl)imidazole-4-carboxamide + fumarate [RHEA:23920]

Pathway: AMP biosynthesis via de novo pathway (purine metabolism) in Candidatus Methylomirabilis limnetica.
